MapMan bin: Carbohydrate metabolism > oxidative pentose phosphate pathway > non-oxidative phase
Species: Capsicum annuum
Database: MapMan bin assignment (PLAZA 5.0)
Identifier: 3.9.2
Parent bin: Carbohydrate metabolism > oxidative pentose phosphate pathway
Child terms with annotated genes: Carbohydrate metabolism > oxidative pentose phosphate pathway > non-oxidative phase > ribose 5-phosphate isomerase (3); Carbohydrate metabolism > oxidative pentose phosphate pathway > non-oxidative phase > ribulose-phosphate 3-epimerase (1); Carbohydrate metabolism > oxidative pentose phosphate pathway > non-oxidative phase > transketolase (3); Carbohydrate metabolism > oxidative pentose phosphate pathway > non-oxidative phase > transaldolase (1)

Carbohydrate metabolism > oxidative pentose phosphate pathway > non-oxidative phase > ribose 5-phosphate isomerase (3):
CAN.G359.9, CAN.G134.110, CAN.G1693.12

Carbohydrate metabolism > oxidative pentose phosphate pathway > non-oxidative phase > ribulose-phosphate 3-epimerase (1):
- CAN.G1207.6

Carbohydrate metabolism > oxidative pentose phosphate pathway > non-oxidative phase > transketolase (3):
CAN.G239.11, CAN.G270.15, CAN.G72.4

Carbohydrate metabolism > oxidative pentose phosphate pathway > non-oxidative phase > transaldolase (1):
CAN.G624.1
